Menaquinone biosynthesis in Mangrovibacterium diazotrophicum

Class: Quinol/quinone metabolism. Proteins placed by automatic annotation (unreviewed entries).

Sub-pathway: menaquinol from 1,4-dihydroxy-2-naphthoate
Step 1 of 2: 1,4-dihydroxy-2-naphthoate polyprenyltransferase (EC 2.5.1.74). Genes: menA (BC643_2274, A0A419W8X0)
  an all-trans-polyprenyl diphosphate + 1,4-dihydroxy-2-naphthoate + H(+) = a 2-demethylmenaquinol + CO2 + diphosphate [RHEA:26478]
Step 2 of 2: demethylmenaquinone methyltransferase (EC 2.1.1.163). Genes: menG (BC643_1518, A0A419W6T8)
  a 2-demethylmenaquinol + S-adenosyl-L-methionine = a menaquinol + S-adenosyl-L-homocysteine + H(+) [RHEA:42640]

Not placed at a step:
Member: 2-succinyl-5-enolpyruvyl-6-hydroxy-3-cyclohexene-1-carboxylic-acid synthase (EC 2.2.1.9). Genes: menD (BC643_2272, A0A419W8V6)
  isochorismate + 2-oxoglutarate + H(+) = 5-enolpyruvoyl-6-hydroxy-2-succinyl-cyclohex-3-ene-1-carboxylate + CO2 [RHEA:25593]
Member: 1,4-dihydroxy-2-naphthoyl-CoA synthase (EC 4.1.3.36). Genes: menB (BC643_2273, A0A419W902)
  2-succinylbenzoyl-CoA + H(+) = 1,4-dihydroxy-2-naphthoyl-CoA + H2O [RHEA:26562]
